Organism: Lotus japonicus
Source: MapMan bin assignment (PLAZA 5.0)

Genes assigned to this bin (1):
- Lj4g0022126

MapMan bin: Vesicle trafficking > exocytic trafficking > secretory vesicle trafficking > ECHIDNA-YIP trafficking complex > component YIP4
Identifier: 22.5.3.2.2
Parent bin: Vesicle trafficking > exocytic trafficking > secretory vesicle trafficking > ECHIDNA-YIP trafficking complex
